Myo-inositol degradation into acetyl-CoA in Niallia endozanthoxylica

Class: Polyol metabolism. Proteins placed by automatic annotation (unreviewed entries).

Sub-pathway: acetyl-CoA from myo-inositol
Step 1 of 7: inositol 2-dehydrogenase (EC 1.1.1.18); D-chiro-inositol 1-dehydrogenase (EC 1.1.1.369). Genes: iolG (F4V44_21055, A0A5J5H8R1), iolG (F4V44_21090, A0A5J5H9J4)
  myo-inositol + NAD(+) = scyllo-inosose + NADH + H(+) [RHEA:16949]
  1D-chiro-inositol + NAD(+) = scyllo-inosine + NADH + H(+) [RHEA:25832]
Step 2 of 7: myo-inosose-2 dehydratase (EC 4.2.1.44). Genes: iolE (F4V44_21080, A0A5J5H8A8), iolE (F4V44_21110, A0A5J5H8P0)
  scyllo-inosose = 3D-3,5/4-trihydroxycyclohexane-1,2-dione + H2O [RHEA:14065]
Step 3 of 7: 3D-(3,5/4)-trihydroxycyclohexane-1,2-dione acylhydrolase (decyclizing) (EC 3.7.1.22). Genes: iolD (F4V44_21045, A0A5J5H8H8)
  3D-3,5/4-trihydroxycyclohexane-1,2-dione + H2O = 5-deoxy-D-glucuronate + H(+) [RHEA:25836]
Step 4 of 7: 5-deoxy-glucuronate isomerase (EC 5.3.1.30). Genes: iolB (F4V44_21035, A0A5J5H9I3)
  5-deoxy-D-glucuronate = 5-dehydro-2-deoxy-D-gluconate [RHEA:25840]
Step 5 of 7: 5-dehydro-2-deoxygluconokinase (EC 2.7.1.92). Genes: iolC (F4V44_21040, A0A5J5HAP9)
  5-dehydro-2-deoxy-D-gluconate + ATP = 6-phospho-5-dehydro-2-deoxy-D-gluconate + ADP + H(+) [RHEA:13497]
Step 7 of 7: methylmalonate-semialdehyde dehydrogenase (CoA acylating) (EC 1.2.1.27). Genes: iolA (F4V44_26740, A0A5J5GST4), iolA (F4V44_21030, A0A5J5H8F1)
  2-methyl-3-oxopropanoate + NAD(+) + CoA + H2O = propanoyl-CoA + hydrogencarbonate + NADH + H(+) [RHEA:20804]
  3-oxopropanoate + NAD(+) + CoA + H2O = hydrogencarbonate + acetyl-CoA + NADH + H(+) [RHEA:76615]
Step 7 of 7: methylmalonate-semialdehyde dehydrogenase (CoA acylating) (EC 1.2.1.27). Genes: iolA (F4V44_01660, A0A5J5I4J7)
  3-oxopropanoate + NAD(+) + CoA + H2O = hydrogencarbonate + acetyl-CoA + NADH + H(+) [RHEA:76615]
  2-methyl-3-oxopropanoate + NAD(+) + CoA + H2O = propanoyl-CoA + hydrogencarbonate + NADH + H(+) [RHEA:20804]
